Tetrahydrofolylpolyglutamate biosynthesis in Amanita thiersii Skay4041

Class: Cofactor biosynthesis. Proteins placed by automatic annotation (unreviewed entries).

Member: tetrahydrofolate synthase (EC 6.3.2.17). Genes: AMATHDRAFT_139326 (A0A2A9NWW8)
  (6S)-5,6,7,8-tetrahydrofolyl-(gamma-L-Glu)(n) + L-glutamate + ATP = (6S)-5,6,7,8-tetrahydrofolyl-(gamma-L-Glu)(n+1) + ADP + phosphate + H(+) [RHEA:10580]
Other members. Genes: AMATHDRAFT_195470 (A0A2A9NEM7)
